A KEGG organism pathway
Organism: Stomoxys calcitrans (stable fly) (Eukaryotes > Animals > Insects > Diptera)
Projected from a reference pathway through KEGG orthologs, so not all of it need apply to this organism.
Only part of this genome's gene assignments is listed here.

Interactions and regulation (reference wiring, genes placed by orthology)
Acetylcholine activates mAChR-A/mAChR-B/mAChR-C.
Dopamine activates Dop1R1/Dop2R/Dop1R2.
N-Acetylaspartylglutamate activates Nmdar1.
4-Aminobutanoate activates 106095866 [GABRA].
Serotonin activates 106092980 [HTR1] group (106092980 [HTR1], 5-HT2B, 5-HT2A, 5-HT7).
L-Glutamate activates GluRIB/Nmdar1.
L-Aspartate activates GluRIB/Nmdar1.
L-Cysteate activates GluRIB/Nmdar1.
L-Homocysteic acid activates GluRIB/Nmdar1.
Gpa2/Gpb5 activates Lgr1.
Bombesin activates CCHa2-R/106090133 [BRS3].
Porphyrin activates 106091286 [TSPO].
Adenosine activates AdoR.
4-Aminobutanoate activates GABA-B-R2/GABA-B-R3/GABA-B-R1.
Progesterone activates MSBP.
Progesterone activates MSBP.

Genes
mAChR-A (106093848): muscarinic acetylcholine receptor DM1 [K04131]
mAChR-B (106094898): serine-rich adhesin for platelets isoform X1 [K04131]
mAChR-C (106093079): muscarinic acetylcholine receptor [K04134]
Dop1R1 (106089490): dopamine receptor 1 isoform X1 [K04144]
Dop2R (106089638): dopamine D2-like receptor [K04145]
Dop1R2 (106087268): dopamine receptor 2 isoform X1 [K04148]
106092980: 5-hydroxytryptamine receptor 2B isoform X1 [K04153]
5-HT2B (106088029): uncharacterized protein LOC106088029 [K04157]
5-HT2A (106095634): 5-hydroxytryptamine receptor 2A [K04157]
5-HT7 (106084836): 5-hydroxytryptamine receptor 1 [K04163]
106090133: neuropeptide CCHamide-1 receptor isoform X1 [K04170]
CCHa2-R (106094766): neuropeptide CCHamide-2 receptor [K04170]
TkR99D (106086722): tachykinin-like peptides receptor 99D [K04224]
TkR86C (106089254): tachykinin-like peptides receptor 86C [K04224]
Lgr1 (106082845): lutropin-choriogonadotropic hormone receptor [K04249]
AdoR (106087647): uncharacterized protein LOC106087647 [K04266]
Lgr3 (106081889): relaxin receptor 1 isoform X1 [K04307]
Dh44-R1 (106088923): LOW QUALITY PROTEIN: diuretic hormone receptor [K04578]
GABA-B-R2 (106090228): gamma-aminobutyric acid type B receptor subunit 2 isoform X1 [K04615]
GABA-B-R3 (106091339): uncharacterized protein LOC106091339 [K04615]
GABA-B-R1 (106093690): gamma-aminobutyric acid type B receptor subunit 1 [K04615]
PK2-R2 (106082525): uncharacterized protein LOC106082525 isoform X1 [K05052]
PK1-R (106089928): pyrokinin-1 receptor isoform X1 [K05052]
106094759: neuropeptides capa receptor [K05052]
106095866: gamma-aminobutyric acid receptor subunit alpha [K05175]
GluRIB (106094753): glutamate receptor 3 [K05199]
Nmdar1 (106093798): glutamate receptor ionotropic, NMDA 1 [K05208]
106091286: translocator protein [K05770]
SIFaR (106083508): neuropeptide SIFamide receptor isoform X1 [K08375]
CCAP-R (106086039): cardioacceleratory peptide receptor isoform X1 [K08376]
MSBP (106082442): membrane-associated progesterone receptor component 1 [K17278]
Gpa2 (106083226): glycoprotein hormone alpha-2 [K25483]
Gpb5 (106083140): glycoprotein hormone beta-5 [K25484]

This pathway is Neuroactive ligand-receptor interaction - Stomoxys calcitrans (stable fly).
KEGG pathway scac04080
Class: Environmental Information Processing > Signaling molecules and interaction
